Histidine metabolism - Anopheles arabiensis
KEGG pathway aara00340
Organism: Anopheles arabiensis (Eukaryotes > Animals > Insects > Diptera)
Projected from a reference pathway through KEGG orthologs, so not all of it need apply to this organism.
Class: Metabolism > Amino acid metabolism

Reactions
Imidazole-4-acetaldehyde => Imidazole-4-acetate. Imidazole-4-acetaldehyde + NAD+ + H2O <=> Imidazole-4-acetate + NADH + H+ (R04065, EC 1.2.1.3). Catalysed by aldehyde dehydrogenase (NAD+): 120896082, 120902300, Aldh (120908490); aldehyde dehydrogenase family 7 member A1: Aldh7A1 (120905741).
Carnosine => L-Histidine. Carnosine + H2O <=> beta-Alanine + L-Histidine (R01166, EC 3.4.13.18). Catalysed by cytosolic nonspecific dipeptidase: Cndp2 (120894521).
L-Histidine => Histamine. L-Histidine <=> Histamine + CO2 (R01167, EC 4.1.1.22). Catalysed by histidine decarboxylase: Hdc (120901262).
N-Methylhistamine => Methylimidazole acetaldehyde. N-Methylhistamine + H2O + Oxygen <=> Methylimidazole acetaldehyde + Ammonia + Hydrogen peroxide (R04674, EC 1.4.3.4). Catalysed by monoamine oxidase: shps (120902590).
Methylimidazole acetaldehyde => Methylimidazoleacetic acid. Methylimidazole acetaldehyde + NAD+ + H2O <=> Methylimidazoleacetic acid + NADH + H+ (R04996, EC 1.2.1.5). Catalysed by aldehyde dehydrogenase (NAD(P)+): Aldh-III (120908876).
Carnosine => beta-Alanyl-N(pi)-methyl-L-histidine. S-Adenosyl-L-methionine + Carnosine <=> S-Adenosyl-L-homocysteine + beta-Alanyl-N(pi)-methyl-L-histidine (R02144, EC 2.1.1.22). Catalysed by carnosine N-methyltransferase: 120893395.

Compounds on the reference map, across all species
L-Glutamate; 2-Oxoglutarate; L-Aspartate; 5-Phospho-alpha-D-ribose 1-diphosphate; L-Histidine; Carnosine; Histamine; N-Formimino-L-glutamate; Urocanate; L-Histidinol; N-Formyl-L-aspartate; N-Formyl-L-glutamate; L-Histidinol phosphate; N(pi)-Methyl-L-histidine; beta-Alanyl-N(pi)-methyl-L-histidine; 3-(Imidazol-4-yl)-2-oxopropyl phosphate; L-Histidinal; 1-(5-Phospho-D-ribosyl)-ATP; Phosphoribosyl-AMP; Imidazole-4-acetate; Imidazol-5-yl-pyruvate; N-Formimino-L-aspartate; 4-Imidazolone-5-propanoate; 1-(5-Phosphoribosyl)imidazole-4-acetate; D-erythro-1-(Imidazol-4-yl)glycerol 3-phosphate; 1-(5'-Phosphoribosyl)-5-amino-4-imidazolecarboxamide; 5-(5-Phospho-D-ribosylaminoformimino)-1-(5-phosphoribosyl)-imidazole-4-carboxamide; N-(5'-Phospho-D-1'-ribulosylformimino)-5-amino-1-(5''-phospho-D-ribosyl)-4-imidazolecarboxamide; N-Methylhistamine; Imidazole-4-acetaldehyde; (1-Ribosylimidazole)-4-acetate; 4-Imidazolone-5-acetate; 4-(beta-Acetylaminoethyl)imidazole; Hydantoin-5-propionate; Imidazole lactate; Ergothioneine; Thiourocanic acid; 4-Oxoglutaramate; Hercynine; Methylimidazole acetaldehyde; Methylimidazoleacetic acid; N-Carbamyl-L-glutamate; Isoglutamine; Formylisoglutamine; Dihydrourocanate; S-(Hercyn-2-yl)-L-cysteine S-oxide; gamma-L-Glutamyl-S-(hercyn-2-yl)-L-cysteine S-oxide

Related pathways
Pentose phosphate pathway; Purine metabolism; Alanine, aspartate and glutamate metabolism
